Isopentenyl diphosphate biosynthesis via mevalonate pathway in Virgibacillus chiguensis

Class: Isoprenoid biosynthesis. Proteins placed by automatic annotation (unreviewed entries).

Other members. Genes: SAMN05421807_11933 (A0A1M5WVI0), SAMN05421807_11935 (A0A1M5WVK1)
